MapMan bin: Secondary metabolism > terpenoids > carotenoid biosynthesis > carotenes > lycopene epsilon cyclase (LCY-e)
Species: Elaeis guineensis
Database: MapMan bin assignment (PLAZA 5.0)
Identifier: 9.1.6.1.5
Parent bin: Secondary metabolism > terpenoids > carotenoid biosynthesis > carotenes

Genes assigned to this bin (1):
- p5.00_sc00028_p0049
